EMBL GEMs Bradyrhizobium neotropicale BR 10247: genome-scale metabolic model of Bradyrhizobium neotropicale BR 10247
Built automatically with CarveMe from the RefSeq genome (Machado et al. 2018, PMID 30192979).

The model has 1985 reactions, 1394 metabolites and 1205 genes. Metabolites by compartment: cytosol 953, periplasm 245, extracellular space 196.
The model file names no subsystems; reactions are grouped by the subsystem or pathway that their identifiers have in BiGG, VMH, KEGG or MetaCyc, so a group may be only a fragment of its pathway.

Subsystems (reactions, genes):
- Exchange and demand reactions: 197, 0
- Transport, Inner Membrane: 166, 147
- Cofactor and Prosthetic Group Biosynthesis: 143, 135
- Glycerophospholipid metabolism: 129, 21
- Alternate Carbon Metabolism: 125, 123
- Cell Envelope Biosynthesis: 120, 57
- Transport, Outer Membrane Porin: 104, 5
- Nucleotide Salvage Pathway: 87, 71
- Transport: 78, 110
- Membrane Lipid Metabolism: 57, 46
- Lipopolysaccharide Biosynthesis / Recycling: 44, 19
- Inorganic Ion Transport and Metabolism: 40, 34
- Arginine and proline metabolism: 39, 41
- Transport, extracellular: 32, 21
- Murein Recycling: 29, 32
- Reactions with no subsystem: 26, 21
- Transport, Outer Membrane: 25, 8
- Aromatic Compounds Degradation, B Ketoadipate pathway: 23, 17
- Oxidative Phosphorylation: 23, 30
- Purine and Pyrimidine Biosynthesis: 20, 22
- Glycolysis / Gluconeogenesis: 20, 27
- Tyrosine, Tryptophan, and Phenylalanine Metabolism: 20, 35
- Valine, leucine, and isoleucine metabolism: 19, 28
- Lysine metabolism: 16, 8
- Methionine Metabolism: 16, 19
- Histidine metabolism: 16, 20
- Nitrogen metabolism: 14, 23
- PHAs Metabolism: 14, 2
- Pentose phosphate pathway: 14, 16
- Threonine and Lysine Metabolism: 13, 24
- Folate Metabolism: 12, 12
- Citric Acid Cycle: 11, 14
- Cysteine Metabolism: 11, 24
- Alanine and Aspartate Metabolism: 11, 18
- Murein Biosynthesis: 11, 8
- Pyruvate metabolism: 10, 16
- Carbohydrates and related molecules: 10, 7
- Amino acids and related molecules: 10, 9
- Glycine and Serine Metabolism: 9, 14
- 4 hydroxyphenylacetate catabolism: 8, 11
- Aromatic Compound degradation: 8, 9
- Phosphate and sulfur: 8, 2
- Anaplerotic Reactions: 8, 9
- Amino Acid Metabolism: 7, 5
- Energy Metabolism: 7, 8
- Tyrosine metabolism: 6, 7
- Putative Transporters: 6, 4
- Lipids: 5, 4
- Methylglyoxal Metabolism: 5, 8
- Valine, leucine and isoleucine degradation: 5, 4
- Central Metabolism: 5, 8
- Glutamate metabolism: 5, 10
- Vitamins and Cofactor Biosynthesis: 4, 4
- Nucleotides: 4, 3
- TCA cycle: 4, 4
- Sulfur metabolism: 4, 4
- Other Amino Acid Metabolism: 4, 6
- Glycine, serine and threonine metabolism: 4, 6
- NAD Metabolism: 4, 3
- Aromatic Acid Breakdown: 3, 5
- Fatty Acid Degradation: 3, 7
- Propanoate metabolism: 3, 6
- Nucleotides and nucleic acids: 3, 4
- Nucleotide Metabolism: 3, 3
- Glycerolipid metabolism: 3, 5
- Aromatic Compounds Degradation, Toluene Pathway: 3, 2
- Membrane bioenergetics: 3, 2
- Purine metabolism: 3, 0
- Fatty acid activation: 3, 4
- Fructose and mannose metabolism: 3, 3
- Glyoxylate Metabolism: 3, 4
- Glyoxylate and dicarboxylate metabolism: 3, 4
- Glycine, serine, alanine, and threonine metabolism: 3, 3
- Redox Metabolism: 2, 3
- Alternate Carbon and Nitrogen source, Amines and Polyamines Metabolism: 2, 3
- Butanoate metabolism: 2, 3
- Folate biosynthesis: 2, 1
- Pyrimidine catabolism: 2, 1
- Riboflavin metabolism: 2, 3
- Calvin cycle/Pentose phosphate pathway: 2, 1
- Glutathione metabolism: 2, 4
- Channel-type facilitator: 2, 2
- Biomass and maintenance functions: 2, 2
- Gluconeogenesis: 2, 1
- Respiration: 2, 2
- Glycogen and sucrose metabolism: 2, 1
- Xylan Metabolism: 2, 1
- Ubiquinone and other terpenoid-quinone biosynthesis: 1, 0
- Benzoate degradation: 1, 4
- Urea cycle and metabolism of amino groups: 1, 1
- Transport of unknown mechanism: 1, 0
- Coenzymes and prosthetic groups: 1, 1
- IMP Biosynthesis: 1, 2
- Stickland Reaction: 1, 1
- Urea cycle/amino group metabolism: 1, 1
- Other function: 1, 1
- Methane metabolism: 1, 5
- Wood Ljungadhl Pathway: 1, 1
- Glycolysis: 1, 2
- Galactose metabolism: 1, 0
- One carbon pool by folate: 1, 0
- Membrane Metabolism: 1, 0
- Terpenoid backbone biosynthesis: 1, 2
- Respiratory chain: 1, 1
- Laminarine Metabolism: 1, 1
- Starch and sucrose metabolism: 1, 1
- Polyprenyl Metabolism: 1, 1
- Inositol phosphate metabolism: 1, 1
- 1 2 Propanediol Catabolism: 1, 1
- Inositol Metabolism: 1, 1
- Nicotinate and nicotinamide metabolism: 1, 1
- Other: 1, 0
- Pyrimidine metabolism: 1, 1
- Photorespiration/Glyoxylate Degredation: 1, 3
- Vitamin B6 metabolism: 1, 1
- Carbon fixation: 1, 2
- Pentose and glucuronate interconversions: 1, 1
- PEP-dependent transporter: 1, 0
- Secondary transporters: 1, 0
- Alanine, aspartate and glutamate metabolism: 1, 2
- Oxidoreduction of electron transfer metabolites: 1, 1
- SUCC transport: 1, 1
- Cofactor and Prosthetic Group Metabolism: 1, 3
- ATP-driven transport: 1, 10
- Tryptophan metabolism: 1, 4
- UREA CYCLE: 1, 7
- Transport, ABC system: 1, 5

Biomass reaction Biomass reaction: 0.000215957 10-Formyltetrahydrofolate + 0.497466 L-Alanine + 0.000215957 S-Adenosyl-L-methionine + 0.286451 L-Arginine + 0.233442 L-Asparagine + 0.233442 L-Aspartate + 52.4155 ATP + 0.00504062 Calcium + 0.00504062 Chloride + 0.000557809 Coenzyme A + 9.68419e-05 Co2+ + 0.129292 CTP + 0.000686609 Cu2+ + 0.0886878 L-Cysteine + 0.0253397 DATP + 0.0261638 DCTP + 0.0261638 DGTP + 0.0253397 DTTP + 0.000215957 Flavin adenine dinucleotide oxidized + 0.00650293 Fe2+ + 0.00756142 Fe3+ + 0.254849 L-Glutamine + 0.254849 L-Glutamate + 0.59329 Glycine + 0.208303 GTP + 47.0666 H2O + 0.0917461 L-Histidine + 0.281354 L-Isoleucine + 0.189029 Potassium + 0.436303 L-Leucine + 0.332324 L-Lysine + 0.148832 L-Methionine + 0.00840103 Magnesium + 0.000215957 5,10-Methylenetetrahydrofolate + 0.000669178 Mn2+ + 9.68419e-05 Menaquinol 8 + 0.00177318 Nicotinamide adenine dinucleotide + 0.000432883 Nicotinamide adenine dinucleotide phosphate + 0.179414 L-Phenylalanine + 0.214074 L-Proline + 0.000215957 Pyridoxal 5'-phosphate + 0.000215957 Riboflavin + 0.208977 L-Serine + 0.004201 Sulfate + 0.000215957 5,6,7,8-Tetrahydrofolate + 0.000215957 Thiamine diphosphate + 0.245675 L-Threonine + 0.0550478 L-Tryptophan + 0.133541 L-Tyrosine + 0.0968419 Undecaprenyl-diphospho-N-acetylmuramoyl-(N-acetylglucosamine)-L-ala-D-glu-meso-2,6-diaminopimeloyl-D-ala-D-ala + 0.139553 UTP + 0.409798 L-Valine + 0.000330231 Zinc => 52.2462 ADP + 52.2462 H+ + 52.242 Phosphate + 0.749462 Diphosphate